Organism: Jeotgalibaca dankookensis EX-07, genome GCF_002005405.1 (Bacilli); 5 of 13 orthologous groups of one pathway present.

- PanE, Ketopantoate reductase (COG1893; EC 1.1.1.169): BW727_RS08045 (WP_062469534.1, 310 aa)
  (R)-pantoate + NADP(+) = 2-dehydropantoate + NADPH + H(+)
- CoaA, Pantothenate kinase (COG1072; EC 2.7.1.33): BW727_RS06295 (WP_062468775.1, 307 aa)
  (R)-pantothenate + ATP = (R)-4'-phosphopantothenate + ADP + H(+)
- CoaBC, Phosphopantothenoylcysteine synthetase (COG0452; EC 4.1.1.36;EC 6.3.2.5): BW727_RS04090 (WP_062469298.1, 400 aa)
  N-[(R)-4-phosphopantothenoyl]-L-cysteine + H(+) = (R)-4'-phosphopantetheine + CO2; (R)-4'-phosphopantothenate + L-cysteine + CTP = N-[(R)-4-phosphopantothenoyl]-L-cysteine + CMP + diphosphate + H(+)
- CoaD, Phosphopantetheine adenylyltransferase (COG0669; EC 2.7.7.3): BW727_RS02595 (WP_062467682.1, 164 aa)
  (R)-4'-phosphopantetheine + ATP + H(+) = 3'-dephospho-CoA + diphosphate
- CoaE, Dephospho-CoA kinase (COG0237; EC 2.7.1.24): BW727_RS01715 (WP_062468438.1, 198 aa)
  3'-dephospho-CoA + ATP = ADP + CoA + H(+)
Not found in this genome: PanB (COG0413), PanD (COG0853), GadA (COG0076), PanC (COG0414), aPPS (COG1701), PanK (COG5146), PoK (COG1829), CAB4 (COG1019)

Pathway or system: Pantothenate/CoA biosynthesis.
